Enzyme classification > EC_4 lyases > EC_4.4 carbon-sulfur lyase
Ananas comosus, MapMan bin assignment (PLAZA 5.0)

Identifier: 50.4.4
Parent bin: Enzyme classification > EC_4 lyases

Genes assigned to this bin (1):
- LOC109715706 (probable aminotransferase ACS12)
